trans-zeatin biosynthesis

Organism: Aquilegia coerulea
Source: AcoeruleaCyc enzyme list, placed on PMN pathways by enzyme name (computationally predicted pathway/genome database)

Reactions in order:
1. H+ + prenyl diphosphate + ATP => N6-(Δ2-isopentenyl)-adenosine 5'-triphosphate + diphosphate (EC 2.5.1.112; RXN-4303)
   enzyme: dimethylallyl-diphosphate:ATP dimethylallyltransferase, encoded by Aqcoe2G331600, Aqcoe3G036000, Aqcoe4G107600, Aqcoe4G107500
2. N6-(Δ2-isopentenyl)-adenosine 5'-triphosphate + dioxygen + a reduced [NADPH-hemoprotein reductase] => trans-zeatin riboside triphosphate + an oxidized [NADPH-hemoprotein reductase] + H2O (EC 1.14.14; RXN-4304)
   enzyme: isopentenyladenosine-5'-triphosphate-hydroxylase, encoded by Aqcoe3G039800
3. trans-zeatin riboside triphosphate + H2O => 2 H+ + trans-zeatin riboside diphosphate + phosphate (RXN-4310)
   no enzyme is linked to this step in the database
4. prenyl diphosphate + ADP => N6-(Δ2-isopentenyl)-adenosine 5'-diphosphate + diphosphate (EC 2.5.1.112; RXN-4305)
   enzyme: dimethylallyl-diphosphate:ADP dimethylallyltransferase, encoded by Aqcoe2G331600, Aqcoe3G036000, Aqcoe4G107600, Aqcoe4G107500
5. N6-(Δ2-isopentenyl)-adenosine 5'-diphosphate + dioxygen + a reduced [NADPH-hemoprotein reductase] => trans-zeatin riboside diphosphate + an oxidized [NADPH-hemoprotein reductase] + H2O (EC 1.14.14; RXN-4306)
   enzyme: isopentenyladenosine-5'-diphosphate-hydroxylase, encoded by Aqcoe3G039800
6. trans-zeatin riboside diphosphate + H2O => H+ + trans-zeatin riboside monophosphate + phosphate (RXN-4312)
   no enzyme is linked to this step in the database
   follows step 3
7. prenyl diphosphate + AMP => N6-(Δ2-isopentenyl)-adenosine 5'-monophosphate + diphosphate (EC 2.5.1.27; RXN-4307)
   enzyme: dimethylallyl-diphosphate:AMP dimethylallyltransferase, encoded by Aqcoe2G331600, Aqcoe3G036000, Aqcoe4G107600, Aqcoe4G107500
8. N6-(Δ2-isopentenyl)-adenosine 5'-monophosphate + dioxygen + a reduced [NADPH-hemoprotein reductase] => trans-zeatin riboside monophosphate + an oxidized [NADPH-hemoprotein reductase] + H2O (EC 1.14.14; RXN-4308)
   enzyme: N6-(dimethylallyl)adenosine 5'-phosphate-hydroxylase, encoded by Aqcoe3G039800
9. trans-zeatin riboside monophosphate + H2O => trans-zeatin + D-ribofuranose 5-phosphate (RXN-4314)
   enzyme: trans-zeatin riboside monophosphate phosphoribohydrolase, encoded by Aqcoe1G432200, Aqcoe1G054500, Aqcoe6G193700, Aqcoe5G124600, Aqcoe7G426000, Aqcoe7G123700, Aqcoe1G028200
   follows step 6
10. N6-(Δ2-isopentenyl)-adenosine 5'-monophosphate + H2O => D-ribofuranose 5-phosphate + N6-dimethylallyladenine (EC 3.2.2; RXN-4313)
   no enzyme is linked to this step in the database
   follows step 7
11. N6-dimethylallyladenine + H2O + an oxidized electron carrier => trans-zeatin + a reduced two electron carrier (RXN-4317)
   no enzyme is linked to this step in the database

Genes (12): Aqcoe2G331600, Aqcoe3G036000, Aqcoe4G107600, Aqcoe4G107500, Aqcoe3G039800, Aqcoe1G432200, Aqcoe1G054500, Aqcoe6G193700, Aqcoe5G124600, Aqcoe7G426000, Aqcoe7G123700, Aqcoe1G028200

Identifier: PWY-2681
Synonyms: trans-cytokinin biosynthesis; AMP-dependent cytokinin biosynthesis
Pathway class: Cytokinin Biosynthesis
Evidence in the reference record: computational

Summary (from the reference record of this pathway):
General Background Cytokinins play important physiological roles in plants, from promotion of cell division, to release of lateral buds from apical dominance or delay of senescence. Although their biological activity, signal transduction and metabolism have long been studied, much remains to be uncovered of their genetics and biosynthesis [PMID 11337393]. The natural cytokinins are adenine derivatives and can be classified by the configuration of their N6-side chain as either isoprenoid or aromatic cytokinins. The most prevalent cytokinins by far are those with an unsaturated isoprenoid side chain, and in particular those with a trans-hydroxylated N6-side chain, such as trans-zeatin and its derivatives. In terms of biological activity, it would seem that, at least in the plant Arabidopsis thaliana, two cytokinin species: trans-zeatin (tZ) and N6-dimethylallyladenine (iP), are considered to be active forms. By contrast, cis-zeatin (cZ) exhibits only low or no activity in this plant. It has been suggested that cis-zeatin might contribute to the synthesis of trans-zeatin through interconversion by a zeatin cis-trans-isomerase [PMID 12231873]. The biosynthesis of cis-zeatin is described in cis-zeatin biosynthesis. Multiple routes have been proposed for the biosynthesis of trans-zeatin. One pathway is described here. A second, tRNA pathway has been proposed based on the discovery that some tRNA molecules contain an isopentenyl adenosine (iPA) residue at the site adjacent to the anticodon [PMID 402938]. The modification is catalyzed by an enzyme that has been identified in various organisms including Escherichia coli [PMID 4346747], Saccharomyces cerevisiae [PMID 4311031], Lactobacillus acidophilus [PMID 809333], Homo sapiens [PMID 11111046] and Zea mays [PMID 342386]. About This Pathway The pathway thought to produce the majority of de novo cytokinins utilizes dimethylallyl diphosphate and AMP, ADP or ATP as substrates, and proceeds via the intermediate N6-(Δ2-isopentenyl)-adenosine 5'-monophosphate. The isopentenyl group of dimethylallyl diphosphate is transferred to the N6 of AMP, ADP or ATP, resulting in the production of N6-(Δ2-isopentenyl)-adenosine 5'-monophosphate, N6-(Δ2-isopentenyl)-adenosine 5'-diphosphate and N6-(Δ2-isopentenyl)-adenosine 5'-triphosphate, respectively. These reactions are catalyzed by a single enzyme, adenylate isopentenyltransferase. In Arabidopsis thaliana seven IPT genes have been identified [PMID 11313355, 11479373, 12734720]. It has been shown that an enzyme encoded by the LOG gene removes the phosphoribosyl group from N6-(Δ2-isopentenyl)-adenosine 5'-monophosphate, producing N6-dimethylallyladenine, which can be converted to the active trans-zeatin by a single hydroxylation reaction [PMID 17287810]. In addition, another hydroxylase in known to act on N6-(Δ2-isopentenyl)-adenosine 5'-monophosphate, N6-(Δ2-isopentenyl)-adenosine 5'-diphosphate and N6-(Δ2-isopentenyl)-adenosine 5'-triphosphate, converting them to trans-zeatin ribosides [PMID 15280363]. Following the removal of the phosphate groups from the di- and tri-phosphate forms, the product, trans-zeatin riboside monophosphate, is converted to the active form by the LOG-encoded phosphoribohydrolase [PMID 17287810]. Two possible sources exist for the prenyl group: the mevalonate pathway (MVA) and the methylerythritol phosphate pathway (MEP). In Arabidopsis thaliana, the plastidic MEP pathway is at the origin of the trans-zeatin species, whereas the cis-zeatin derivatives use the cytosolic MVA pathway [PMID 14726522].
